One subsystem of EMBL GEMs Sediminibacillus halophilus CGMCC 1 6199, a genome-scale metabolic model of Sediminibacillus halophilus CGMCC 1 6199: 7 reactions and 8 genes.
The model file names no subsystems; reactions are grouped by the subsystem or pathway that their identifiers have in BiGG, VMH, KEGG or MetaCyc, so a group may be only a fragment of its pathway.

reaction | equation | compartment | EC | gene rule | PMID
3-hydroxyacyl-CoA dehydratase (3-hydroxyisobutyryl-CoA) (mitochondria) | H2O + 2-Methylprop-2-enoyl-CoA -> (S)-3-Hydroxyisobutyryl-CoA | cytosol | 4.2.1.17 | - | -
2 Methylprop 2 enoyl CoA  2 Methylbut 2 enoyl CoA | H2O + Trans-2-Methylbut-2-enoyl-CoA <-> (S)-3-Hydroxy-2-methylbutyryl-CoA | cytosol | 4.2.1.17 | WP_074600839.1 or WP_083334672.1 | -
3 hydroxyacyl CoA dehydrogenase  2 Methylacetoacetyl CoA | NAD+ + (S)-3-Hydroxy-2-methylbutyryl-CoA <-> H+ + NADH + 2-Methyl-3-acetoacetyl-CoA | cytosol | 1.1.1.35 | WP_074598452.1 | -
2-Methylacetyl-CoA thiolase | CoA + 2-Methyl-3-acetoacetyl-CoA -> Acetyl-CoA + Propanoyl-CoA | cytosol | 2.3.1.9 | WP_074598451.1 | -
2-oxoisovalerate dehydrogenase (acylating; 4-methyl-2-oxopentaoate) | 4-Methyl-2-oxopentanoate + CoA + NAD+ -> CO2 + NADH + Isovaleryl-CoA | cytosol | 1.2.1.25 | WP_074597015.1 and WP_074597017.1 and WP_074597018.1 and WP_083334737.1 | -
2-oxoisovalerate dehydrogenase (acylating; 3-methyl-2-oxobutanoate) | 3-Methyl-2-oxobutanoate + CoA + NAD+ -> CO2 + NADH + Isobutyryl-CoA | cytosol | 1.2.1.25 | WP_074597015.1 and WP_074597017.1 and WP_074597018.1 and WP_083334737.1 | -
2-oxoisovalerate dehydrogenase (acylating; 3-methyl-2-oxopentanoate) | (S)-3-Methyl-2-oxopentanoate + CoA + NAD+ -> CO2 + NADH + 2-Methylbutanoyl-CoA | cytosol | 1.2.1.25 | WP_074597015.1 and WP_074597017.1 and WP_074597018.1 and WP_083334737.1 | -

Genes: WP_074600839.1, WP_083334672.1, WP_074598452.1, WP_074598451.1, WP_074597015.1, WP_074597017.1, WP_074597018.1, WP_083334737.1

Subsystem: Valine, leucine and isoleucine degradation